Complex: Predicted complex COX7A2-LYRM7-NDUFAF7-UQCRFS1
Organism: Homo sapiens
Complex Portal accession: CPX-21877

Components:
- COX7A2 (Cytochrome c oxidase subunit 7A2, mitochondrial, UniProt P14406)
- UQCRFS1 (Cytochrome b-c1 complex subunit Rieske, mitochondrial, UniProt P47985)
- LYRM7 (Complex III assembly factor LYRM7, UniProt Q5U5X0)
- NDUFAF7 (Protein arginine methyltransferase NDUFAF7, mitochondrial, UniProt Q7L592)

hu.MAP: huMAP3_07890.1
Evidence: machine learning method evidence used in automatic assertion (ECO:0008004)